One subsystem of EMBL GEMs Tenacibaculum ovolyticum DSM 18103, a genome-scale metabolic model of Tenacibaculum ovolyticum DSM 18103: 12 reactions and 13 genes.
The model file names no subsystems; reactions are grouped by the subsystem or pathway that their identifiers have in BiGG, VMH, KEGG or MetaCyc, so a group may be only a fragment of its pathway.

1. Aspartate kinase, EC 2.7.2.4
   L-Aspartate + ATP ⇌ 4-Phospho-L-aspartate + ADP  (cytosol)
   Genes: WP_028888721.1 or WP_028889275.1

2. Aspartate-semialdehyde dehydrogenase, EC 1.2.1.11
   L-Aspartate 4-semialdehyde + NADP+ + Phosphate ⇌ 4-Phospho-L-aspartate + H+ + NADPH  (cytosol)
   Genes: WP_028889844.1

3. L-allo-threonine dehydrogenase, EC 1.1.1.381
   L-Allo-threonine + NADP+ ⇌ L-2-Amino-3-oxobutanoate + H+ + NADPH  (cytosol)
   Genes: WP_028888099.1

4. Homoserine dehydrogenase (NADPH), EC 1.1.1.3
   L-Homoserine + NADP+ ⇌ L-Aspartate 4-semialdehyde + H+ + NADPH  (cytosol)
   Genes: WP_028887204.1 or WP_028889275.1

5. Dihydrodipicolinate synthase
   L-Aspartate 4-semialdehyde + Pyruvate → 2,3-Dihydrodipicolinate + H+ + 2 H2O  (cytosol)
   Genes: WP_028887974.1 or WP_028889309.1

6. Homoserine kinase, EC 2.7.1.39
   ATP + L-Homoserine → ADP + H+ + O-Phospho-L-homoserine  (cytosol)

7. Threonine synthase, EC 4.2.3.1
   H2O + O-Phospho-L-homoserine → Phosphate + L-Threonine  (cytosol)
   Genes: WP_028889277.1

8. Succinyl-diaminopimelate desuccinylase, EC 3.5.1.18
   H2O + N-Succinyl-LL-2,6-diaminoheptanedioate → LL-2,6-Diaminoheptanedioate + Succinate  (cytosol)

9. Diaminopimelate epimerase, EC 5.1.1.7
   LL-2,6-Diaminoheptanedioate ⇌ Meso-2,6-Diaminoheptanedioate  (cytosol)
   Genes: WP_028889323.1

10. Diaminopimelate decarboxylase, EC 4.1.1.20
   Meso-2,6-Diaminoheptanedioate + H+ → CO2 + L-Lysine  (cytosol)
   Genes: WP_028889752.1

11. Succinyldiaminopimelate transaminase, EC 2.6.1.17
   2-Oxoglutarate + N-Succinyl-LL-2,6-diaminoheptanedioate ⇌ L-Glutamate + N-Succinyl-2-L-amino-6-oxoheptanedioate  (cytosol)
   Genes: WP_028887902.1

12. Tetrahydrodipicolinate succinylase, EC 2.3.1.117
   H2O + Succinyl-CoA + 2,3,4,5-Tetrahydrodipicolinate → CoA + N-Succinyl-2-L-amino-6-oxoheptanedioate  (cytosol)
   Genes: WP_028889179.1 or WP_028889913.1

Genes: WP_028889844.1, WP_028888721.1, WP_028889275.1, WP_028888099.1, WP_028889752.1, WP_028889323.1, WP_028887974.1, WP_028889309.1, WP_028887204.1, WP_028887902.1, WP_028889179.1, WP_028889913.1, WP_028889277.1

Subsystem: Threonine and Lysine Metabolism